1,6-anhydro-N-acetylmuramate degradation in Rhodovarius crocodyli

Class: Amino-sugar metabolism. Proteins placed by automatic annotation (unreviewed entries).

Member: anhydro-N-acetylmuramic acid kinase (EC 2.7.1.170). Genes: anmK (EOD42_17110, A0A437MCD5)
  1,6-anhydro-N-acetyl-beta-muramate + ATP + H2O = N-acetyl-D-muramate 6-phosphate + ADP + H(+) [RHEA:24952]
